MapMan bin: Cellular respiration > oxidative phosphorylation > NADH dehydrogenase complex > module P (proton translocation) > component ND5/NQO12
Species: Oryza alta
Database: MapMan bin assignment (PLAZA 5.0)
Identifier: 2.4.1.3.6
Parent bin: Cellular respiration > oxidative phosphorylation > NADH dehydrogenase complex > module P (proton translocation)

Genes assigned to this bin (1):
- GWHGAZTO094670
